A KEGG organism pathway
Organism: Actomonas aquatica (Prokaryotes > Bacteria > Verrucomicrobiota > Actomonas)
Derived from the reference map by orthology, which does not show that the pathway is active here.
Only part of this genome's gene assignments is listed here.

## Interactions and regulation (reference wiring, genes placed by orthology)
  Key: -> activation, -| inhibition, => induced expression, =| repressed expression, --- binding, -+- dissociation, ..> indirect effect, -/- lost interaction, ... state change.
  K1X11_011465 [cpxR] => K1X11_001715 [degP]/K1X11_001720 [degP]/K1X11_019100 [degP]
  K1X11_016885 [acrA] --- K1X11_006510 [acrB]/K1X11_023350 [acrB]
  the complex of K1X11_016885 [acrA] + K1X11_006510 [acrB]/K1X11_023350 [acrB] --- K1X11_002920 [tolC] group (K1X11_002920 [tolC], K1X11_005785 [tolC], K1X11_006875 [tolC], K1X11_011265 [tolC], K1X11_014760 [tolC], K1X11_015320 [tolC], K1X11_016135 [tolC], K1X11_021215 [tolC], K1X11_023355 [tolC])
  lpxA -> KDO2-lipid A

## Genes
  lpxA (K1X11_006830): acyl-ACP--UDP-N-acetylglucosamine O-acyltransferase [K00677; EC 2.3.1.129]
  lpxA (K1X11_007370): acyl-ACP--UDP-N-acetylglucosamine O-acyltransferase [K00677; EC 2.3.1.129]
  K1X11_016885: efflux RND transporter periplasmic adaptor subunit [K03585]
  K1X11_001715: serine protease Do [K04771; EC 3.4.21.107]
  K1X11_001720: serine protease Do [K04771; EC 3.4.21.107]
  K1X11_019100: serine protease Do [K04771; EC 3.4.21.107]
  K1X11_011465: two-component system, OmpR family, response regulator CpxR [K07662]
  K1X11_002920: outer membrane protein [K12340]
  K1X11_005785: outer membrane protein [K12340]
  K1X11_006875: outer membrane protein [K12340]
  K1X11_011265: outer membrane protein [K12340]
  K1X11_014760: outer membrane protein [K12340]
  K1X11_015320: outer membrane protein [K12340]
  K1X11_016135: outer membrane protein [K12340]
  K1X11_021215: outer membrane protein [K12340]
  K1X11_023355: outer membrane protein [K12340]
  K1X11_006510: efflux RND transporter permease subunit [K18138]
  K1X11_023350: efflux RND transporter permease subunit [K18138]

This pathway is Cationic antimicrobial peptide (CAMP) resistance - Actomonas aquatica.
KEGG pathway aaqw01503
Class: Human Diseases > Drug resistance: antimicrobial
